Lipoprotein biosynthesis (signal peptide cleavage) in Carnobacterium divergens DSM 20623

Class: Protein modification. Proteins placed by automatic annotation (unreviewed entries).

Other members. Genes: lspA (IV74_GL001867, A0A0R2HP57)
